5-phospho-alpha-D-ribose 1-diphosphate biosynthesis in Mixta gaviniae

Class: Metabolic intermediate biosynthesis. Proteins placed by automatic annotation (unreviewed entries).

Sub-pathway: 5-phospho-alpha-D-ribose 1-diphosphate from D-ribose 5-phosphate (route I)
Step 1 of 1: ribose-phosphate diphosphokinase (EC 2.7.6.1). Genes: prs (C2E15_09345, A0A2L0IFI6)
  D-ribose 5-phosphate + ATP = 5-phospho-alpha-D-ribose 1-diphosphate + AMP + H(+) [RHEA:15609]

Not placed at a step:
Member: phosphopentomutase (EC 5.4.2.7). Genes: deoB (C2E15_03915, A0A2L0ICU9)
  2-deoxy-alpha-D-ribose 1-phosphate = 2-deoxy-D-ribose 5-phosphate [RHEA:27658]
  alpha-D-ribose 1-phosphate = D-ribose 5-phosphate [RHEA:18793]
